# DNA damage response > DNA damage sensing and signalling > DNA damage checkpoint activation > ATR-ATRIP DNA damage sensor complex

Organism: Oryza sativa ssp. indica
Source: MapMan bin assignment (PLAZA 5.0)

DNA damage response > DNA damage sensing and signalling > DNA damage checkpoint activation > ATR-ATRIP DNA damage sensor complex > kinase component ATR (1):
- OsR498G0613327400.01

DNA damage response > DNA damage sensing and signalling > DNA damage checkpoint activation > ATR-ATRIP DNA damage sensor complex > kinase co-activator component ATRIP (1):
OsR498G0202887600.01

Identifier: 14.1.3.1
Parent bin: DNA damage response > DNA damage sensing and signalling > DNA damage checkpoint activation
Child terms with annotated genes: DNA damage response > DNA damage sensing and signalling > DNA damage checkpoint activation > ATR-ATRIP DNA damage sensor complex > kinase component ATR (1); DNA damage response > DNA damage sensing and signalling > DNA damage checkpoint activation > ATR-ATRIP DNA damage sensor complex > kinase co-activator component ATRIP (1)
